Purine salvage in Salinispora tropica CNB-440

Genome GCF_000016425.1 (Actinomycetota); 4 of 5 orthologous groups present.

- DeoD, Purine-nucleoside phosphorylase (COG0813; EC 2.4.2.1): STROP_RS01035 (WP_011904124.1, 235 aa)
  (1) a purine D-ribonucleoside + phosphate = a purine nucleobase + alpha-D-ribose 1-phosphate. (2) a purine 2'-deoxy-D-ribonucleoside + phosphate = a purine nucleobase + 2-deoxy-alpha-D-ribose 1-phosphate
- XapA, Purine nucleoside phosphorylase (COG0005; EC 2.4.2.1): STROP_RS04990 (WP_011904895.1, 267 aa), STROP_RS05235 (WP_011904943.1, 267 aa)
  (1) a purine D-ribonucleoside + phosphate = a purine nucleobase + alpha-D-ribose 1-phosphate. (2) a purine 2'-deoxy-D-ribonucleoside + phosphate = a purine nucleobase + 2-deoxy-alpha-D-ribose 1-phosphate
- Apt, Adenine/guanine phosphoribosyltransferases (COG0503; EC 2.4.2.7): STROP_RS00430 (WP_011904008.1, 186 aa), STROP_RS09145 (WP_011905708.1, 188 aa)
  AMP + diphosphate = 5-phospho-alpha-D-ribose 1-diphosphate + adenine
- HptA, Hypoxanthine-guanine phosphoribosyltransferase (COG0634; EC 2.4.2.8): STROP_RS21735 (WP_012015501.1, 190 aa)
  IMP + diphosphate = hypoxanthine + 5-phospho-alpha-D-ribose 1-diphosphate
Not found in this genome: Hpt1 (COG2236)
